Pentose phosphate pathway in Halorhodospira halophila SL1

Genome GCF_000015585.1 (Gammaproteobacteria); 4 of 8 orthologous groups present.

- Rpe, Ribulose-5-phosphate 3-epimerase (COG0036; EC 5.1.3.1): HHAL_RS05350 (WP_011813847.1, 226 aa)
- RpiA, Ribose 5-phosphate isomerase A (COG0120; EC 5.3.1.6): HHAL_RS05985 (WP_011813974.1, 219 aa)
- TktA, Transketolase (COG0021; EC 2.2.1.1): HHAL_RS05320 (WP_011813841.1, 668 aa)
- TalB, Transaldolase (COG0176; EC 2.2.1.2): HHAL_RS06100 (WP_011813996.1, 368 aa)
Not found in this genome: Zwf (COG0364), Pgl (COG0363), Gnd (COG0362), RpiB (COG0698)
